Organism: Rattus norvegicus (translated from human by orthology)
Evidence: text mining, prediction, high-throughput screens or automatic expansion of pathway diagrams; not curated as such by hand

Text-mined or predicted regulation:
1. Transcription factors without a cited paper, each regulates transcription of [this gene product]: Egr1, Foxa1, Tfap2c [PAZAR, DoRothEA confidence D]; Ep300 [ENCODE-proximal]; Klf5, Srebf1 [ReMap, DoRothEA confidence D]; Six5 [ENCODE-proximal, ReMap, DoRothEA confidence D]

Target: A6J8M5
Identifier: A6J8M5